# External stimuli response > damage > elicitor peptide precursor (proPEP)

Organism: Olea europaea
Source: MapMan bin assignment (PLAZA 5.0)

Genes assigned to this bin (7):
Oeu056487.1, Oeu028527.1, Oeu052167.1, Oeu028378.1, Oeu028376.1, Oeu038192.1, Oeu056489.1

Identifier: 26.8.1
Parent bin: External stimuli response > damage
